One subsystem of 2748301.3 (emmamglass/ProbioticsAndWomensHealth), a genome-scale metabolic model of Streptococcus vaginalis: 6 reactions and 10 genes.
The model file names no subsystems; reactions are grouped by the subsystem or pathway that their identifiers have in BiGG, VMH, KEGG or MetaCyc, so a group may be only a fragment of its pathway.
Identifiers like fmo:C4N19_01680 are KEGG genes, often of other species, which seem to stand in for this genome's matching genes.

1. Hexokinase, EC 2.7.1.1, 2.7.1.2
   ATP + D-Glucose ⇌ ADP + H+ + D-glucose-6-phosphate  (cytosol)
   Genes: fmo:C4N19_01680 or bct:GEM_2566 or myl:C3E77_01360 or sang:SAIN_1042 or sui:SSUJS14_0202

2. Dttp:Alpha-D-Glucose-1-Phosphate Thymidylyltransferase, EC 2.7.7.24
   Glucose-1-phosphate + TTP ⇌ PPi + dTDPglucose  (cytosol)
   Genes: sang:SAIN_0655

3. Dtdp-Glucose 4,6-Dehydratase, EC 4.2.1.46
   dTDPglucose → H2O + dTDP-4-oxo-6-deoxy-D-glucose  (cytosol)
   Genes: scg:SCI_1186

4. dTDP-4-dehydro-6-deoxy-D-glucose 3,5-epimerase, EC 5.1.3.13
   dTDP-4-oxo-6-deoxy-D-glucose ⇌ dTDP-4-oxo-L-rhamnose  (cytosol)
   Genes: sans:DK43_06875

5. Dtdp-4-Dehydrorhamnose Reductase, EC 1.1.1.133
   dTDP-4-oxo-L-rhamnose + NADPH + H+ ⇌ dTDP-rhamnose + NADP  (cytosol)
   Genes: sang:SAIN_0666

6. Myo-Inositol-1(Or 4)-Monophosphatase, EC 3.1.3.25
   Inositol 3-phosphate + H2O → Phosphate + L-Inositol  (cytosol)
   Genes: sang:SAIN_1123

Subsystem: Streptomycin biosynthesis